Autoimmune thyroid disease - Lutra lutra (Eurasian river otter)
KEGG pathway llv05320
Organism: Lutra lutra (Eurasian river otter) (Eukaryotes > Animals > Mammals > Carnivora)
Derived from the reference map by orthology, which does not show that the pathway is active here.
Class: Human Diseases > Immune disease

[Interactions and regulation (reference wiring, genes placed by orthology)]
CD80/CD86 activates CD28.
FASLG activates FAS.
CD40LG activates CD40.
CD86 activates CD28.

[Genes]
TPO (125108840): LOW QUALITY PROTEIN: thyroid peroxidase-like [K00431; EC 1.11.1.8]
125104493: mast cell protease 1A-like [K01353; EC 3.4.21.79]
125104667: granzyme B-like [K01353; EC 3.4.21.79]
CD40 (125109530): tumor necrosis factor receptor superfamily member 5-like isoform X1 [K03160]
CD40LG (125092458): CD40 ligand isoform X1 [K03161]
TSHR (125105218): thyrotropin receptor [K04249]
FASLG (125086282): tumor necrosis factor ligand superfamily member 6 [K04389]
FAS (125084890): tumor necrosis factor receptor superfamily member 6-like [K04390]
TSHB (125099052): thyrotropin subunit beta [K05251]
CD80 (125097777): T-lymphocyte activation antigen CD80-like [K05412]
CD86 (125103669): T-lymphocyte activation antigen CD86-like isoform X1 [K05413]
125082970: interferon alpha [K05414]
125083068: interferon alpha [K05414]
125083069: interferon alpha [K05414]
125083072: interferon alpha [K05414]
125083073: interferon alpha [K05414]
125083074: interferon alpha [K05414]
125083075: interferon alpha [K05414]
125083077: interferon alpha [K05414]
125083078: interferon alpha [K05414]
125083082: interferon alpha [K05414]
125083083: interferon alpha [K05414]
125083084: interferon alpha [K05414]
125083482: interferon alpha [K05414]
125083790: interferon alpha [K05414]
125084017: interferon alpha [K05414]
125084018: interferon alpha [K05414]
IL5 (125099755): interleukin-5 [K05428]
IL2 (125093350): interleukin-2 [K05429]
IL4 (125100382): interleukin-4 [K05430]
IL10 (125086446): interleukin-10 [K05443]
CD28 (125096335): T-cell-specific surface glycoprotein CD28 isoform X1 [K06470]
CTLA4 (125096322): cytotoxic T-lymphocyte protein 4 isoform X1 [K06538]
125099812: H-2 class I histocompatibility antigen, Q10 alpha chain-like [K06751]
125101548: uncharacterized protein LOC125101548 [K06751]
125101549: class I histocompatibility antigen, Gogo-OKO alpha chain-like [K06751]
125101800: HLA class I histocompatibility antigen, alpha chain G-like isoform X1 [K06751]
125101803: DLA class I histocompatibility antigen, A9/A9 alpha chain-like isoform X1 [K06751]
125101804: DLA class I histocompatibility antigen, A9/A9 alpha chain-like [K06751]
125101807: LOW QUALITY PROTEIN: DLA class I histocompatibility antigen, A9/A9 alpha chain-like [K06751]
125101827: DLA class I histocompatibility antigen, A9/A9 alpha chain-like [K06751]
125102525: LOW QUALITY PROTEIN: DLA class I histocompatibility antigen, A9/A9 alpha chain-like [K06751]
125101704: HLA class II histocompatibility antigen, DQ alpha 2 chain-like isoform X1 [K06752]
125101705: HLA class II histocompatibility antigen, DQ beta 1 chain-like isoform X1 [K06752]
125101706: SLA class II histocompatibility antigen, DQ haplotype D alpha chain-like isoform X1 [K06752]
125102650: HLA class II histocompatibility antigen, DM beta chain-like isoform X1 [K06752]
125102651: HLA class II histocompatibility antigen, DM alpha chain-like [K06752]
125103079: LOW QUALITY PROTEIN: HLA class II histocompatibility antigen, DP beta 1 chain-like [K06752]
125103096: HLA class II histocompatibility antigen, DO alpha chain-like [K06752]
125103134: RLA class II histocompatibility antigen, DP alpha-1 chain-like [K06752]
125103156: DLA class II histocompatibility antigen, DR-1 beta chain [K06752]
125103158: HLA class II histocompatibility antigen, DR alpha chain [K06752]
125103275: HLA class II histocompatibility antigen, DO beta chain-like [K06752]
PRF1 (125084642): perforin 1 [K07818]
CGA (125103297): glycoprotein hormones alpha chain [K08522]
TG (125098452): thyroglobulin [K10809]
